L-histidine degradation into L-glutamate in Rhodothermus profundi

Class: Amino-acid degradation. Proteins placed by automatic annotation (unreviewed entries).

Sub-pathway: N-formimidoyl-L-glutamate from L-histidine
Step 1 of 3: histidine ammonia-lyase (EC 4.3.1.3). Genes: SAMN04488087_2441 (A0A1M6WUY2)
  L-histidine = trans-urocanate + NH4(+) [RHEA:21232]
Step 2 of 3: urocanate hydratase (EC 4.2.1.49). Genes: hutU (SAMN04488087_2442, A0A1M6WV90)
  4-imidazolone-5-propanoate = trans-urocanate + H2O [RHEA:13101]
Step 3 of 3: imidazolonepropionase (EC 3.5.2.7). Genes: hutI (SAMN04488087_2440, A0A1M6WV17)
  4-imidazolone-5-propanoate + H2O = N-formimidoyl-L-glutamate [RHEA:23660]
